# Fatty acid degradation - Anaerostipes hadrus
KEGG pathway bprl00071
Organism: Anaerostipes hadrus (Prokaryotes > Bacteria > Clostridia > Anaerostipes)
Derived from the reference map by orthology, which does not show that the pathway is active here.
Class: Metabolism > Lipid metabolism

Reactions
  Hexanoyl-CoA => trans-Hex-2-enoyl-CoA. Hexanoyl-CoA + FAD <=> trans-Hex-2-enoyl-CoA + FADH2 (R04751, EC 1.3.8.1). Catalysed by butyryl-CoA dehydrogenase: CL2_10550, CL2_16190, CL2_22160.
  3-Oxohexanoyl-CoA <=> Butanoyl-CoA + Acetyl-CoA. Acetyl-CoA + Butanoyl-CoA <=> CoA + 3-Oxohexanoyl-CoA (R01177, EC 2.3.1.9). Catalysed by acetyl-CoA C-acetyltransferase: CL2_10520.
  Butanoyl-CoA => Crotonoyl-CoA. Butanoyl-CoA + FAD <=> FADH2 + Crotonoyl-CoA (R01175, EC 1.3.8.1). Catalysed by butyryl-CoA dehydrogenase: CL2_10550, CL2_16190, CL2_22160.
  Acetoacetyl-CoA <=> Acetyl-CoA. 2 Acetyl-CoA <=> CoA + Acetoacetyl-CoA (R00238, EC 2.3.1.9). Catalysed by acetyl-CoA C-acetyltransferase: CL2_10520.
  Aldehyde <=> Fatty acid. Aldehyde + NAD+ + H2O <=> Fatty acid + NADH + H+ (R00631, EC 1.2.1.3). Catalysed by aldehyde dehydrogenase (NAD+): CL2_13720.

Compounds on the reference map, across all species
CoA; Acetyl-CoA; Aldehyde; Butanoyl-CoA; Palmitoyl-CoA; Fatty acid; Primary alcohol; Acyl-carrier protein; Hexadecanoic acid; Acetoacetyl-CoA; Reduced rubredoxin; Oxidized rubredoxin; Glutarate; Hexadecanal; Glutaryl-CoA; Long-chain fatty acid; 1-Hexadecanol; Crotonoyl-CoA; (S)-3-Hydroxybutanoyl-CoA; Alkane; Lauroyl-CoA; Octanoyl-CoA; Tetradecanoyl-CoA; L-Palmitoylcarnitine; 2-trans-Dodecenoyl-CoA; omega-Hydroxy fatty acid; (R)-3-Hydroxybutanoyl-CoA; alpha-Hydroxy fatty acid; (S)-3-Hydroxyhexadecanoyl-CoA; 3-Oxopalmitoyl-CoA; (S)-3-Hydroxytetradecanoyl-CoA; 3-Oxotetradecanoyl-CoA; (S)-3-Hydroxydodecanoyl-CoA; 3-Oxododecanoyl-CoA; (S)-Hydroxydecanoyl-CoA; 3-Oxodecanoyl-CoA; (S)-3-Hydroxyoctanoyl-CoA; 3-Oxooctanoyl-CoA; (S)-Hydroxyhexanoyl-CoA; 3-Oxohexanoyl-CoA; Hexanoyl-CoA; trans-Hex-2-enoyl-CoA; trans-Hexadec-2-enoyl-CoA; trans-Tetradec-2-enoyl-CoA; Decanoyl-CoA; trans-Dec-2-enoyl-CoA; trans-Oct-2-enoyl-CoA; trans,cis-Lauro-2,6-dienoyl-CoA; cis,cis-3,6-Dodecadienoyl-CoA; Long-chain acyl-[acyl-carrier protein]

Related pathways
  Citrate cycle (TCA cycle); Fatty acid biosynthesis; Glycerolipid metabolism; Glyoxylate and dicarboxylate metabolism; Butanoate metabolism
